Glycerophospholipid metabolism in Bordetella genomosp. 8

Class: Membrane lipid metabolism. Proteins placed by automatic annotation (unreviewed entries).

Member: glycerol-3-phosphate dehydrogenase [NAD(P)(+)] (EC 1.1.1.94); glycerol-3-phosphate dehydrogenase (NAD(+)) (EC 1.1.1.8). Genes: gpsA (CAL12_26210, A0A1W6YS92)
  sn-glycerol 3-phosphate + NAD(+) = dihydroxyacetone phosphate + NADH + H(+) [RHEA:11092]
  sn-glycerol 3-phosphate + NADP(+) = dihydroxyacetone phosphate + NADPH + H(+) [RHEA:11096]
